Protein biosynthesis > organelle machinery > plastidial ribosome > plastidial ribosome-associated proteins > ribosome biogenesis factor (RBF1)
Panicum hallii, MapMan bin assignment (PLAZA 5.0)

Identifier: 17.7.2.3.6
Parent bin: Protein biosynthesis > organelle machinery > plastidial ribosome > plastidial ribosome-associated proteins

Genes assigned to this bin (1):
- Pahal.4G334700
